Nucleotide excision repair - Candidatus Filomicrobium marinum Y
KEGG pathway fiy03420
Organism: Candidatus Filomicrobium marinum Y (Prokaryotes > Bacteria > Alphaproteobacteria > Filomicrobium)
Genes are placed on KEGG's reference pathway by orthology. The organism may not use every step.
Class: Genetic Information Processing > Replication and repair

## Genes
mfd (BN1229_v1_3248): Transcription-repair-coupling factor [K03723; EC 5.6.2.4]
uvrA (BN1229_v1_2852): ATPase and DNA damage recognition protein of nucleotide excision repair excinuclease UvrABC [K03701]
uvrB (BN1229_v1_2547): UvrABC system protein B [K03702]
uvrC (BN1229_v1_0079): UvrABC system protein C [K03703]
BN1229_v1_1667: putative Predicted DNA helicase [K03657; EC 5.6.2.4]
BN1229_v1_3997: ATPase AAA [K03657; EC 5.6.2.4]
polA (BN1229_v1_1539): DNA polymerase I [K02335; EC 2.7.7.7]
ligA (BN1229_v1_3984): DNA ligase, NAD(+)-dependent [K01972; EC 6.5.1.2]
